Path2Models BMID000000140520: Fluorobenzoate degradation
Organism: Medicago truncatula
1 reaction and 1 gene.
The model assigns no subsystems; reactions are grouped by the KEGG pathway of their KEGG reaction, so a group may be only a fragment of its pathway. Arrows are two-way because the pipeline did not curate directions.

1. 4-fluoromuconolactone lactonohydrolase, EC 3.1.1.45
   H2O + 4-Fluoromuconolactone <-> 2 H(+) + maleylacetate + fluoride  (intracellular)
   Genes: MTR_2g021340
   KEGG R08121